KBase model GCF_000283555.1: Pentose and glucuronate interconversions
Organism: Candidatus Arthromitus sp. SFB-rat-Yit
4 reactions and 3 genes.
The model file names no subsystems; reactions are grouped by the subsystem or pathway that their identifiers have in BiGG, VMH, KEGG or MetaCyc, so a group may be only a fragment of its pathway.

reaction | equation | compartment | EC | gene rule | PMID
rxn04082_c0: L-ribulose-5-phosphate 4-epimerase | L-ribulose-5-phosphate <-> D-Xylulose5-phosphate | cytosol | 5.1.3.4 | RATSFB_RS04575 | -
rxn00213_c0: UTP:alpha-D-glucose-1-phosphate uridylyltransferase | UTP + Glucose-1-phosphate <-> PPi + UDP-glucose | cytosol | 2.7.7.9 | RATSFB_RS00365 | -
rxn01291_c0: L-Arabitol:NADP+ 1-oxidoreductase | NADP + L-Lyxitol <-> NADPH + H+ + L-Arabinose | cytosol | 1.1.1.21 | RATSFB_RS02985 | -
rxn00196_c0: 2,5-dioxopentanoate:NADP+ 5-oxidoreductase | H2O + NADP + 2,5-Dioxopentanoate -> NADPH + 2-Oxoglutarate + 2 H+ | cytosol | 1.2.1.26, 1.2.1.3 | - | -

Genes: RATSFB_RS04575, RATSFB_RS00365, RATSFB_RS02985